sporopollenin precursors biosynthesis

Organism: Oryza rufipogon
Source: OrufipogonCyc enzyme list, placed on PMN pathways by enzyme name (computationally predicted pathway/genome database)

Reaction steps:
1. lauroyl-CoA + H2O => H+ + laurate + coenzyme A (EC 3.1.2.2; RXN-9627)
   no enzyme is linked to this step in the database
2. laurate + NADPH + dioxygen + H+ => 7-hydroxylaurate + NADP+ + H2O (EC 1.14.13.206; RXN-12186)
   enzyme: laurate 7-monooxygenase, encoded by ORUFI08G02200
3. coenzyme A + 7-hydroxylaurate + ATP => 7-hydroxylauroyl-CoA + diphosphate + AMP (EC 6.2.1.3; RXN-12184)
   no enzyme is linked to this step in the database
4. 7-hydroxylauroyl-CoA + 3 malonyl-CoA + 2 H+ => 2-(8-hydroxy-2-oxotridecyl)-6-oxopyran-4-olate + 3 CO2 + 4 coenzyme A (RXN-16407)
   enzyme: tetraketide alpha-pyrone synthase, encoded by ORUFI07G11610
5. 2-(8-hydroxy-2-oxotridecyl)-6-oxopyran-4-olate + NADPH + H+ => 2-(2,8-dihydroxytridecyl)-6-oxopyran-4-olate + NADP+ (EC 1.1.1; RXN-16406)
   enzyme: tetraketide alpha-pyrone reductase, encoded by ORUFI09G16160, ORUFI01G01860, ORUFI08G22880
6. 7-hydroxylauroyl-CoA + 2 NADPH + 2 H+ => dodecane-1,7-diol + coenzyme A + 2 NADP+ (EC 1.2.1.84; RXN-16408)
   no enzyme is linked to this step in the database
   follows step 3
7. stearoyl-CoA + H2O => H+ + stearate + coenzyme A (EC 3.1.2.2; RXN-9624)
   no enzyme is linked to this step in the database
8. stearate + dioxygen + a reduced [NADPH-hemoprotein reductase] => 18-hydroxystearate + an oxidized [NADPH-hemoprotein reductase] + H2O (EC 1.14.14.80; RXN-16399)
   no enzyme is linked to this step in the database
9. 18-hydroxystearate + coenzyme A + ATP => 18-hydroxystearoyl-CoA + diphosphate + AMP (EC 6.2.1.3; RXN-16401)
   no enzyme is linked to this step in the database
10. 18-hydroxystearoyl-CoA + 2 NADPH + 2 H+ => 1,18-octadecane-diol + coenzyme A + 2 NADP+ (EC 1.2.1.84; RXN-16405)
   no enzyme is linked to this step in the database
11. oleoyl-CoA + H2O => H+ + oleate + coenzyme A (EC 3.1.2.2; RXN-9666)
   no enzyme is linked to this step in the database
12. oleate + dioxygen + a reduced [NADPH-hemoprotein reductase] => 18-hydroxyoleate + an oxidized [NADPH-hemoprotein reductase] + H2O (EC 1.14.14.80; RXN-16400)
   enzyme: oleate 18-hydroxylase, encoded by ORUFI03G04890
13. 18-hydroxyoleate + coenzyme A + ATP => 18-hydroxyoleoyl-CoA + diphosphate + AMP (EC 6.2.1.3; RXN-16402)
   no enzyme is linked to this step in the database
14. 18-hydroxyoleoyl-CoA + 2 NADPH + 2 H+ => (9Z)-octadec-9-ene-1,18-diol + coenzyme A + 2 NADP+ (EC 1.2.1.84; RXN-16404)
   no enzyme is linked to this step in the database
15. palmitoyl-CoA + H2O => H+ + palmitate + coenzyme A (EC 3.1.2.2; PALMITOYL-COA-HYDROLASE-RXN)
   enzyme: palmitoyl-CoA thioesterase, encoded by ORUFI09G17850, ORUFI04G22950, ORUFI01G43040
16. palmitate + dioxygen + a reduced [NADPH-hemoprotein reductase] => 16-hydroxypalmitate + an oxidized [NADPH-hemoprotein reductase] + H2O (EC 1.14.14.80; RXN-16398)
   no enzyme is linked to this step in the database
17. 16-hydroxypalmitate + coenzyme A + ATP => 16-hydroxypalmitoyl-CoA + diphosphate + AMP (EC 6.2.1.3; RXN-16389)
   no enzyme is linked to this step in the database
18. 16-hydroxypalmitoyl-CoA + 2 NADPH + 2 H+ => 1,16-hexadecane-diol + coenzyme A + 2 NADP+ (EC 1.2.1.84; RXN-16403)
   no enzyme is linked to this step in the database

Genes (9): ORUFI08G02200, ORUFI07G11610, ORUFI09G16160, ORUFI01G01860, ORUFI08G22880, ORUFI03G04890, ORUFI09G17850, ORUFI04G22950, ORUFI01G43040

Identifier: PWY-6733
Synonyms: sporopollenin monomer biosynthesis
Pathway class: Metabolic Clusters; Plant Cell Structures
Evidence in the reference record: experimental
References: PMID 21193572

Summary (from the reference record of this pathway):
Sporopollenin is a complex polymer that constitutes the outer (exine) layer of spores and pollen wall. The sporopollenin polymer confers on the exine physical strength, chemical inertness and elasticity. The chemical composition of sporopollenin remains poorly characterized due to its extreme resistance to chemical and biological degradations. However limited data indicates the presence of aliphatic polyhydroxy compounds and phenolic hydroxyl groups [PMID 14713155]. Several genes and their encoded enzymes involved in sporopollenin biosynthesis have been identified in the recent years [PMID 21193572, 19700560, 21193570, 17496121, 19218397]. The genetic and biochemical data further suggest that sporopollenin components include hydroxylated fatty acids and their derived tetraketide α-pyrones. The sporopollenin components are presumably coupled with ester and ether linkages. Nonetheless, the exact chemical nature of the sporopollenin polymer and its components still remains to be elucidated. For example, although in vitro enzyme characterization supports the presence of tetraketide α-pyrones but their occurrence in Arabidopsis has not been reported. CYP704B1, CYP703A2, ACOS5, PKSA, PKSB, TKPR1 and TKPR2 are tightly co-expressed.
